4-aminobutanoate degradation in Metschnikowia pulcherrima

Class: Amino-acid degradation. Proteins placed by automatic annotation (unreviewed entries).

Member: succinate-semialdehyde dehydrogenase (NAD(+)) (EC 1.2.1.24); succinate-semialdehyde dehydrogenase [NAD(P)(+)] (EC 1.2.1.16); succinate-semialdehyde dehydrogenase (NADP(+)) (EC 1.2.1.79). Genes: HF325_004265 (A0A8H7GQF9)
  succinate semialdehyde + NAD(+) + H2O = succinate + NADH + 2 H(+) [RHEA:13217]
  succinate semialdehyde + NADP(+) + H2O = succinate + NADPH + 2 H(+) [RHEA:13213]
